Organism: Pitta sordida. Proteins placed by automatic annotation (unreviewed entries).

Member: prostaglandin-E synthase (EC 5.3.99.3). Genes: Ptges2 (PITSOR_R10918, A0A851G003)
  prostaglandin H2 = prostaglandin E2 [RHEA:12893]
  prostaglandin H2 = (12S)-hydroxy-(5Z,8E,10E)-heptadecatrienoate + malonaldehyde [RHEA:48644]
Member. Genes: Ptgs1 (PITSOR_R01503, A0A851FPY8)
  (9Z,12Z)-octadecadienoate + AH2 + O2 = (13S)-hydroxy-(9Z,11E)-octadecadienoate + A + H2O [RHEA:75451]
  (9Z,12Z)-octadecadienoate + AH2 + O2 = (13R)-hydroxy-(9Z,11E)-octadecadienoate + A + H2O [RHEA:75455]
  (9Z,12Z)-octadecadienoate + AH2 + O2 = (9S)-hydroxy-(10E,12Z)-octadecadienoate + A + H2O [RHEA:75459]
  (9Z,12Z)-octadecadienoate + AH2 + O2 = (9R)-hydroxy-(10E,12Z)-octadecadienoate + A + H2O [RHEA:75447]
Member. Genes: Ptgs2 (PITSOR_R06789, A0A851EZF2)
  (9Z,12Z)-octadecadienoate + AH2 + O2 = (9S)-hydroxy-(10E,12Z)-octadecadienoate + A + H2O [RHEA:75459]
  (9Z,12Z)-octadecadienoate + AH2 + O2 = (9R)-hydroxy-(10E,12Z)-octadecadienoate + A + H2O [RHEA:75447]
  (9Z,12Z)-octadecadienoate + AH2 + O2 = (13S)-hydroxy-(9Z,11E)-octadecadienoate + A + H2O [RHEA:75451]
  (9Z,12Z)-octadecadienoate + AH2 + O2 = (13R)-hydroxy-(9Z,11E)-octadecadienoate + A + H2O [RHEA:75455]

Pathway: prostaglandin biosynthesis (lipid metabolism) in Pitta sordida.
